Tricarboxylic acid cycle in Blastococcus saxobsidens

Class: Carbohydrate metabolism. Proteins placed by automatic annotation (unreviewed entries).

Sub-pathway: (S)-malate from fumarate
Step 1 of 1: fumarate hydratase (EC 4.2.1.2). Genes: fumC (BKA19_4330, A0A4Q7YCE6)
  (S)-malate = fumarate + H2O [RHEA:12460]

Sub-pathway: oxaloacetate from (S)-malate (quinone route)
Step 1 of 1: malate dehydrogenase (quinone) (EC 1.1.5.4). Genes: mqo (BKA19_1324, A0A4Q7Y4V3), mqo (BKA19_3142, A0A4Q7Y9E8)
  (S)-malate + a quinone = a quinol + oxaloacetate [RHEA:46012]

Sub-pathway: isocitrate from oxaloacetate
Step 1 of 2: citrate synthase (unknown stereospecificity) (EC 2.3.3.16); citrate (Si)-synthase (EC 2.3.3.1). Genes: BKA19_4326 (A0A4Q7YE42)
  oxaloacetate + acetyl-CoA + H2O = citrate + CoA + H(+) [RHEA:16845]
Step 2 of 2: aconitate hydratase (EC 4.2.1.3). Genes: BKA19_1895 (A0A4Q7Y5P8)
  citrate = D-threo-isocitrate [RHEA:10336]

Sub-pathway: succinyl-CoA from 2-oxoglutarate (dehydrogenase route)
Step 1 of 1: dihydrolipoyllysine-residue succinyltransferase (EC 2.3.1.61); oxoglutarate dehydrogenase (succinyl-transferring) (EC 1.2.4.2). Genes: BKA19_2605 (A0A4Q7Y8R2)
  N(6)-[(R)-dihydrolipoyl]-L-lysyl-[protein] + succinyl-CoA = N(6)-[(R)-S(8)-succinyldihydrolipoyl]-L-lysyl-[protein] + CoA [RHEA:15213]
  N(6)-[(R)-lipoyl]-L-lysyl-[protein] + 2-oxoglutarate + H(+) = N(6)-[(R)-S(8)-succinyldihydrolipoyl]-L-lysyl-[protein] + CO2 [RHEA:12188]

Sub-pathway: succinate from succinyl-CoA (ligase route)
Step 1 of 1: succinate--CoA ligase (ADP-forming) (EC 6.2.1.5); succinate--CoA ligase (GDP-forming) (EC 6.2.1.4). Genes: sucC (BKA19_2846, A0A4Q7Y851), sucD (BKA19_2845, A0A4Q7YAI2)
  succinate + ATP + CoA = succinyl-CoA + ADP + phosphate [RHEA:17661]
  GTP + succinate + CoA = succinyl-CoA + GDP + phosphate [RHEA:22120]

Not placed at a step:
Other members. Genes: BKA19_1622 (A0A4Q7Y4R1), BKA19_4158 (A0A4Q7YCL6)
